# Cyanoamino acid metabolism - Microbacterium foliorum
KEGG pathway mfol00460
Organism: Microbacterium foliorum (Prokaryotes > Bacteria > Actinomycetota > Microbacterium)
Derived from the reference map by orthology, which does not show that the pathway is active here.
Class: Metabolism > Metabolism of other amino acids

Reactions:
- Dhurrin => (S)-4-Hydroxymandelonitrile. Dhurrin + H2O <=> (S)-4-Hydroxymandelonitrile + beta-D-Glucose (R10035, EC 3.2.1.21). Catalysed by beta-glucosidase: DXT68_00880, DXT68_14260, DXT68_02405, DXT68_01980, DXT68_02890, DXT68_03105; beta-glucosidase: DXT68_11725, DXT68_02060.
- Glycine <=> L-Serine. 5,10-Methylenetetrahydrofolate + Glycine + H2O <=> Tetrahydrofolate + L-Serine (R00945, EC 2.1.2.1). Catalysed by glycine hydroxymethyltransferase: DXT68_04760.
- Prunasin => Mandelonitrile. Prunasin + H2O <=> Mandelonitrile + D-Glucose (R02558, EC 3.2.1.21). Catalysed by beta-glucosidase: DXT68_00880, DXT68_14260, DXT68_02405, DXT68_01980, DXT68_02890, DXT68_03105; beta-glucosidase: DXT68_11725, DXT68_02060.
- Amygdalin => Prunasin. Prunasin + D-Glucose <=> Amygdalin + H2O (R02985, EC 3.2.1.21). Catalysed by beta-glucosidase: DXT68_00880, DXT68_14260, DXT68_02405, DXT68_01980, DXT68_02890, DXT68_03105; beta-glucosidase: DXT68_11725, DXT68_02060.
- Lotaustralin => (2R)-2-Hydroxy-2-methylbutanenitrile. Lotaustralin + H2O <=> (2R)-2-Hydroxy-2-methylbutanenitrile + beta-D-Glucose (R10039, EC 3.2.1.21). Catalysed by beta-glucosidase: DXT68_00880, DXT68_14260, DXT68_02405, DXT68_01980, DXT68_02890, DXT68_03105; beta-glucosidase: DXT68_11725, DXT68_02060.
- Linamarin => Acetone cyanohydrin. Linamarin + H2O <=> Acetone cyanohydrin + beta-D-Glucose (R10040, EC 3.2.1.21). Catalysed by beta-glucosidase: DXT68_00880, DXT68_14260, DXT68_02405, DXT68_01980, DXT68_02890, DXT68_03105; beta-glucosidase: DXT68_11725, DXT68_02060.
